L-rhamnose degradation in Butyrivibrio hungatei

Class: Carbohydrate degradation. Proteins placed by automatic annotation (unreviewed entries).

Sub-pathway: glycerone phosphate from L-rhamnose
Step 3 of 3: rhamnulose-1-phosphate aldolase (EC 4.1.2.19). Genes: rhaD (SAMN02910451_00572, A0A1G5B7K8)
  L-rhamnulose 1-phosphate = (S)-lactaldehyde + dihydroxyacetone phosphate [RHEA:19689]
